Organism: Lactuca sativa
Source: MapMan bin assignment (PLAZA 5.0)

Genes assigned to this bin (3):
- Lsat_1_v5_gn_1_99340
- Lsat_1_v5_gn_8_26121
- Lsat_1_v5_gn_9_37260

MapMan bin: Photosynthesis > photophosphorylation > photosystem II > assembly > membrane fusion protein (VIPP)
Identifier: 1.1.1.3.24
Parent bin: Photosynthesis > photophosphorylation > photosystem II > assembly
